Thiamine diphosphate biosynthesis in Kocuria palustris PEL

Class: Cofactor biosynthesis. Proteins placed by automatic annotation (unreviewed entries).

Sub-pathway: 4-amino-2-methyl-5-diphosphomethylpyrimidine from 5-amino-1-(5-phospho-D-ribosyl)imidazole
Step 2 of 3: hydroxymethylpyrimidine kinase (EC 2.7.1.49); phosphooxymethylpyrimidine kinase (EC 2.7.4.7). Genes: C884_00223 (M2WDR6)
  4-amino-5-hydroxymethyl-2-methylpyrimidine + ATP = 4-amino-2-methyl-5-(phosphooxymethyl)pyrimidine + ADP + H(+) [RHEA:23096]
  4-amino-2-methyl-5-(phosphooxymethyl)pyrimidine + ATP = 4-amino-2-methyl-5-(diphosphooxymethyl)pyrimidine + ADP [RHEA:19893]

Sub-pathway: 4-methyl-5-(2-phosphoethyl)-thiazole from 5-(2-hydroxyethyl)-4-methylthiazole
Step 1 of 1: hydroxyethylthiazole kinase (EC 2.7.1.50). Genes: thiM (C884_00221, M2YDN3)
  5-(2-hydroxyethyl)-4-methylthiazole + ATP = 4-methyl-5-(2-phosphooxyethyl)-thiazole + ADP + H(+) [RHEA:24212]

Sub-pathway: thiamine phosphate from 4-amino-2-methyl-5-diphosphomethylpyrimidine and 4-methyl-5-(2-phosphoethyl)-thiazole
Step 1 of 1: thiamine phosphate synthase (EC 2.5.1.3). Genes: thiE (C884_00222, M2XC68)
  4-methyl-5-(2-phosphooxyethyl)-thiazole + 4-amino-2-methyl-5-(diphosphooxymethyl)pyrimidine + H(+) = thiamine phosphate + diphosphate [RHEA:22328]
  2-(2-carboxy-4-methylthiazol-5-yl)ethyl phosphate + 4-amino-2-methyl-5-(diphosphooxymethyl)pyrimidine + 2 H(+) = thiamine phosphate + CO2 + diphosphate [RHEA:47848]
  2-[(2R,5Z)-2-carboxy-4-methylthiazol-5(2H)-ylidene]ethyl phosphate + 4-amino-2-methyl-5-(diphosphooxymethyl)pyrimidine + 2 H(+) = thiamine phosphate + CO2 + diphosphate [RHEA:47844]

Sub-pathway: thiamine diphosphate from thiamine phosphate
Step 1 of 1: thiamine-phosphate kinase (EC 2.7.4.16). Genes: thiL (C884_00631, M2WCE2)
  thiamine phosphate + ATP = thiamine diphosphate + ADP [RHEA:15913]

Not placed at a step:
Member: pyridoxal kinase (EC 2.7.1.35). Genes: C884_01940 (M2WFY6)
  pyridoxal + ATP = pyridoxal 5'-phosphate + ADP + H(+) [RHEA:10224]
